O-Antigen repeat unit biosynthesis - Citrobacter freundii CFNIH1
KEGG pathway cfd00542
Organism: Citrobacter freundii CFNIH1 (Prokaryotes > Bacteria > Enterobacteria > Citrobacter)
Derived from the reference map by orthology, which does not show that the pathway is active here.
Class: Metabolism > Glycan biosynthesis and metabolism

O-antigen is a repetitive glycan polymer synthesized as the most variable part in the lipopolysaccharide (LPS) biosynthesis (map00541). Structural diversity of O-antigen repeat units results from genetic diversity as summarized here for completely sequenced Escherichia coli genomes, many of which are for pathogenic strains.

## Genes
  CFNIH1_03925: UDP-phosphate N-acetylglucosaminyl 1-phosphate transferase [K02851; EC 2.7.8.33, 2.7.8.35]
